L-cysteine biosynthesis in Pseudobacter ginsenosidimutans

Class: Amino-acid biosynthesis. Proteins placed by automatic annotation (unreviewed entries).

Other members. Genes: EV199_4361 (A0A4Q7MZ33)
